Vitamin B6 metabolism in Oceanobacillus massiliensis str N diop
Subsystem of AGORA2 Oceanobacillus massiliensis str N diop, a genome-scale metabolic model of Oceanobacillus massiliensis str N diop, version 2.01. It holds 7 reactions and 7 genes.
Reactions are grouped by the subsystem they have in other AGORA2 strains.

1. Erythrose 4-phosphate dehydrogenase (E4PD), EC 1.2.1.72
   D-Erythrose 4-phosphate + H2O + NAD+ ⇌ 4-Phospho-D-erythronate + 2 H+ + NADH  (cytoplasm)
   Genes: OMHG_RS01020 or OMHG_RS12070
   MetaNetX MNXR1822

2. Pyridoxine 5-Phosphate Oxidase (PDX5PO), EC 1.4.3.5
   O2 + Pyridoxine 5-phosphate → Hydrogen peroxide + Pyridoxal 5-phosphate  (cytoplasm)
   Genes: OMHG_RS12530
   MetaNetX MNXR4138

3. pyridoxine 5-phosphate oxidase (anaerboic (PDX5PO2), EC 1.4.3.5
   NAD+ + Pyridoxine 5-phosphate → H+ + NADH + Pyridoxal 5-phosphate  (cytoplasm)

4. Pyridoxine biosynthesis glutamine amidotransferase (PLPS), EC 2.4.2.-
   Glyceraldehyde 3-phosphate + L-glutamine + D-ribulose 5-phosphate(2-) → L-glutamate + 3 H2O + H+ + phosphate + Pyridoxal 5-phosphate  (cytoplasm)
   Genes: OMHG_RS02375 or OMHG_RS02380
   MetaNetX MNXR79873

5. O-Phospho-4-hydroxy-L-threonine:2-oxoglutarate aminotransferase (OHPBAT), EC 2.6.1.52
   L-glutamate + 2-Oxo-3-hydroxy-4-phosphobutanoate ⇌ 2-Oxoglutarate + O-Phospho-4-hydroxy-L-threonine  (cytoplasm)
   Genes: OMHG_RS07870
   MetaNetX MNXR32039

6. 4-Hydroxy-L-threonine synthase (4HTHRS), EC 4.2.3.1
   H2O + O-Phospho-4-hydroxy-L-threonine → 4-Hydroxy-L-threonine + phosphate  (cytoplasm)
   Genes: OMHG_RS15985
   MetaNetX MNXR239

7. Pyridoxamine 5-Phosphate Oxidase (PYAM5POr), EC 1.4.3.5
   H2O + O2 + Pyridoxamine 5-phosphate → Hydrogen peroxide + Ammonium + Pyridoxal 5-phosphate  (cytoplasm)
   Genes: OMHG_RS12530
   MetaNetX MNXR84084

Genes: OMHG_RS15985, OMHG_RS01020, OMHG_RS12070, OMHG_RS07870, OMHG_RS12530, OMHG_RS02375, OMHG_RS02380